Coenzyme metabolism > prenylquinone biosynthesis > ubiquinone biosynthesis > accessory protein activities
Chenopodium quinoa, MapMan bin assignment (MapMan store resource 546)

Identifier: 7.8.3.5
Parent bin: Coenzyme metabolism > prenylquinone biosynthesis > ubiquinone biosynthesis
Child terms with annotated genes: Coenzyme metabolism > prenylquinone biosynthesis > ubiquinone biosynthesis > accessory protein activities > accessory protein (COQ4) (3); Coenzyme metabolism > prenylquinone biosynthesis > ubiquinone biosynthesis > accessory protein activities > ABC1-type kinase (COQ8) (2); Coenzyme metabolism > prenylquinone biosynthesis > ubiquinone biosynthesis > accessory protein activities > accessory protein (COQ9) (2)

Coenzyme metabolism > prenylquinone biosynthesis > ubiquinone biosynthesis > accessory protein activities > accessory protein (COQ4) (3):
- aur62019674-ra
- aur62003087-ra
- aur62007904-ra

Coenzyme metabolism > prenylquinone biosynthesis > ubiquinone biosynthesis > accessory protein activities > ABC1-type kinase (COQ8) (2):
- aur62035184-ra
- aur62043318-ra

Coenzyme metabolism > prenylquinone biosynthesis > ubiquinone biosynthesis > accessory protein activities > accessory protein (COQ9) (2):
aur62025296-ra aur62028302-ra
